# alpha-Linolenic acid metabolism - Piliocolobus tephrosceles (Ugandan red Colobus)
KEGG pathway pteh00592
Organism: Piliocolobus tephrosceles (Ugandan red Colobus) (Eukaryotes > Animals > Mammals > Primates)
Derived from the reference map by orthology, which does not show that the pathway is active here.
Class: Metabolism > Lipid metabolism

[Reactions]
- OPC8-CoA => trans-2-Enoyl-OPC8-CoA. OPC8-CoA + FAD <=> trans-2-Enoyl-OPC8-CoA + FADH2 (R07888, EC 1.3.3.6). Catalysed by acyl-CoA oxidase: ACOX3 (111539103).
- 3-Oxo-OPC8-CoA => OPC6-CoA. OPC6-CoA + Acetyl-CoA <=> CoA + 3-Oxo-OPC8-CoA (R07891, EC 2.3.1.16). Catalysed by acetyl-CoA acyltransferase 1: ACAA1 (111523173).
- OPC6-CoA => trans-2-Enoyl-OPC6-CoA. OPC6-CoA + FAD <=> trans-2-Enoyl-OPC6-CoA + FADH2 (R07892, EC 1.3.3.6). Catalysed by acyl-CoA oxidase: ACOX3.
- 3-Oxo-OPC6-CoA => OPC4-CoA. OPC4-CoA + Acetyl-CoA <=> CoA + 3-Oxo-OPC6-CoA (R07895, EC 2.3.1.16). Catalysed by acetyl-CoA acyltransferase 1: ACAA1.
- OPC4-CoA => trans-2-Enoyl-OPC4-CoA. OPC4-CoA + FAD <=> trans-2-Enoyl-OPC4-CoA + FADH2 (R07896, EC 1.3.3.6). Catalysed by acyl-CoA oxidase: ACOX3.
- 3-Oxo-OPC4-CoA => (+)-7-Isojasmonic acid CoA. (+)-7-Isojasmonic acid CoA + Acetyl-CoA <=> CoA + 3-Oxo-OPC4-CoA (R07899, EC 2.3.1.16). Catalysed by acetyl-CoA acyltransferase 1: ACAA1.
- (9Z,12Z,15Z)-Octadecatrienoic acid => Stearidonic acid. (9Z,12Z,15Z)-Octadecatrienoic acid + Reduced acceptor + Oxygen <=> Stearidonic acid + Acceptor + 2 H2O (R07861, EC 1.14.19.-). Catalysed by acyl-CoA 6-desaturase (Delta-6 desaturase): FADS2 (111524318).
- Phosphatidylcholine => (9Z,12Z,15Z)-Octadecatrienoic acid. Phosphatidylcholine + H2O <=> 1-Acyl-sn-glycero-3-phosphocholine + (9Z,12Z,15Z)-Octadecatrienoic acid (R07859, EC 3.1.1.4). Catalysed by secretory phospholipase A2: PLA2G3 (111521818), PLA2G12B (111537768), PLA2G1B (111543025), PLA2G2E (111547497), PLA2G2F (111547502), PLA2G2C (111547503), PLA2G5 (111547547), PLA2G2A (111547739), PLA2G2D (111547789), PLA2G12A (111547888); phospholipase B1, membrane-associated: PLB1 (111546017); cytosolic phospholipase A2: PLA2G4C (111520161), PLA2G4E (111531132), PLA2G4B (111531141), PLA2G4D (111531158), 111534477, PLA2G4A (111536920), 113224231; calcium-independent phospholipase A2: PLA2G6 (111549021); HRAS-like suppressor 3: PLAAT2 (111522282), PLAAT3 (111522283).
- Phosphatidylcholine => (9Z,12Z,15Z)-Octadecatrienoic acid. Phosphatidylcholine + H2O <=> 2-Acyl-sn-glycero-3-phosphocholine + (9Z,12Z,15Z)-Octadecatrienoic acid (R07860, EC 3.1.1.32). Catalysed by HRAS-like suppressor 3: PLAAT2, PLAAT3.
